# Antigen processing and presentation - Sus scrofa (pig)
KEGG pathway ssc04612
Organism: Sus scrofa (pig) (Eukaryotes > Animals > Mammals > Artiodactyla)
The steps and any description are KEGG's general ones. This genome's genes are matched to them by orthology.
Class: Organismal Systems > Immune system

Interactions and regulation (reference wiring, genes placed by orthology)
Key: -> activation, -| inhibition, => induced expression, =| repressed expression, --- binding, -+- dissociation, ..> indirect effect, -/- lost interaction, ... state change.
IFNG -> PSME1/PSME2/PSME3
TNF -> PSME1/PSME2/PSME3
TAPBP --- SLA-7 group (SLA-7, SLA-2, SLA-3, SLA-1B, SLA-5B, SLA-8, SLA-6); TAP1/TAP2
SLA-7 group ... SLA-7 group
SLA-7 group -> 110261595 [TRAV] group (110261595 [TRAV], 100620407 [TRAV], 100626606 [TRAV], 110255290 [TRAV], 100621559 [TRBV], 110257615 [TRBV]); KLRD1/100523789 [KLRC1]
CD8A/CD8B --- SLA-7 group
LGMN -> CD74
CD74 ... CD74
CTSB group (CTSB, CTSV, CTSL, CTSS) -> CD74
SLA-DMA group (SLA-DMA, SLA-DRA, SLA-DOB1, SLA-DMB, SLA-DQB1, SLA-DQA, SLA-DRB1, SLA-DOA, SLA-DRB5) -> CD74
CD4 --- SLA-DMA group
SLA-DMA group -> 110261595 [TRAV] group
SLA-DMA group ... SLA-DMA group

Genes
IFNG (396991): interferon gamma precursor [K04687]
TNF (397086): tumor necrosis factor [K03156]
PSME1 (397572): proteasome activator complex subunit 1 [K06696]
PSME2 (397522): proteasome activator complex subunit 2 [K06697]
PSME3 (397625): proteasome activator complex subunit 3 [K06698]
HSPA1B (396648): heat shock 70 kDa protein 1B [K03283]
HSPA1L (100144518): heat shock 70 kDa protein 1-like [K03283]
HSPA6 (396906): heat shock 70 kDa protein [K03283]
HSPA8 (100511890): heat shock cognate 71 kDa protein [K03283]
HSPA2 (100621324): LOW QUALITY PROTEIN: heat shock-related 70 kDa protein 2 [K26598]
HSPA4 (100524853): heat shock 70 kDa protein 4 [K09489]
HSP90AA1 (397028): heat shock protein HSP 90-alpha [K04079]
HSP90AB1 (396742): heat shock protein HSP 90-beta [K04079]
SLA-7 (396650): MHC class I antigen 7 precursor [K06751]
SLA-2 (100135031): MHC class I antigen 2 precursor [K06751]
SLA-3 (100037288): MHC class I antigen 3 precursor [K06751]
SLA-1B (100037293): MHC class I antigen 1 isoform X2 [K06751]
SLA-5B (100135029): MHC class I antigen 5 precursor [K06751]
SLA-8 (100135036): MHC class I antigen 8 precursor [K06751]
SLA-6 (100135037): MHC class I antigen 6 precursor [K06751]
HSPA5 (407060): 78 kDa glucose-regulated protein isoform X2 [K09490; EC 5.6.1.10]
CANX (100519184): calnexin precursor [K08054]
B2M (397033): beta-2-microglobulin precursor [K08055]
B2M (110255236): beta-2-microglobulin [K08055]
PDIA3 (100156204): protein disulfide-isomerase A3 precursor [K08056; EC 5.3.4.1]
CALR (100381266): calreticulin precursor [K08057]
TAPBP (100155428): tapasin [K08058]
TAP1 (733649): antigen peptide transporter 1 [K05653; EC 7.4.2.14]
TAP2 (733650): antigen peptide transporter 2 [K05654; EC 7.4.2.14]
CD8A (396627): T-cell surface glycoprotein CD8 alpha chain precursor [K06458]
CD8B (396636): T-cell surface glycoprotein CD8 beta chain precursor [K06459]
110261595: T cell receptor alpha chain V region [K10784]
100620407: T cell receptor alpha chain V region [K10784]
100626606: T cell receptor alpha chain V region [K10784]
110255290: T cell receptor alpha chain V region [K10784]
100621559: T-cell receptor beta chain V region [K10785]
110257615: T-cell receptor beta chain V region [K10785]
100523789: NKG2-A/NKG2-B type II integral membrane protein isoform X1 [K06541]
KLRD1 (100622915): LOW QUALITY PROTEIN: natural killer cells antigen CD94 [K06516]
IFI30 (100174943): gamma-interferon-inducible-lysosomal thiol reductase precursor [K08059]
LGMN (100154477): legumain [K01369; EC 3.4.22.34]
CTSB (100037961): cathepsin B precursor [K01363; EC 3.4.22.1]
SLA-DMA (445528): SLA-DM alpha chain precursor [K06752]
SLA-DRA (100135040): MHC class II DR-alpha precursor [K06752]
SLA-DOB1 (100135049): MHC class II, DO beta precursor [K06752]
SLA-DMB (100135050): MHC class II, DM beta precursor [K06752]
SLA-DQB1 (100037921): SLA class II histocompatibility antigen, DQ haplotype C beta chain precursor [K06752]
SLA-DQA (100153387): SLA class II histocompatibility antigen, DQ haplotype D alpha chain precursor [K06752]
SLA-DRB1 (100153386): MHC class II histocompatibility antigen SLA-DRB1 precursor [K06752]
SLA-DOA (100157996): SLA class II histocompatibility antigen, DO alpha chain precursor [K06752]
SLA-DRB5 (106504372): DLA class II histocompatibility antigen, DR-1 beta chain-like precursor [K06752]
CD74 (396660): CD74 antigen [K06505]
CTSV (396926): cathepsin L1 precursor [K01365; EC 3.4.22.15]
CTSL (100515919): cathepsin L1 [K01365; EC 3.4.22.15]
CTSS (100153090): cathepsin S [K01368; EC 3.4.22.27]
CD4 (404704): T-cell surface glycoprotein CD4 precursor [K06454]
RFX5 (100517711): DNA-binding protein RFX5 isoform X1 [K08061]
RFXANK (100628226): DNA-binding protein RFXANK [K08062]
RFXAP (100155648): LOW QUALITY PROTEIN: regulatory factor X-associated protein [K08063]
CREB1 (100736562): cyclic AMP-responsive element-binding protein 1 isoform X1 [K05870]
NFYA (100151920): nuclear transcription factor Y subunit alpha [K08064]
NFYB (100157587): nuclear transcription factor Y subunit beta [K08065]
NFYC (100525647): nuclear transcription factor Y subunit gamma isoform X2 [K08066]

Related pathways
Proteasome; Natural killer cell mediated cytotoxicity; T cell receptor signaling pathway

References
Trombetta ES and Mellman I. Cell biology of antigen processing in vitro and in vivo. Annu Rev Immunol 23:975-1028 (2005) doi:10.1146/annurev.immunol.22.012703.104538
Inaba K and Inaba M. Antigen recognition and presentation by dendritic cells. Int J Hematol 81:181-7 (2005) doi:10.1532/IJH97.04200
Heath WR and Carbone FR. Cross-presentation in viral immunity and self-tolerance. Nat Rev Immunol 1:126-34 (2001) doi:10.1038/35100512
Abele R and Tampe R. The ABCs of immunology: structure and function of TAP, the transporter associated with antigen processing. Physiology (Bethesda) 19:216-24 (2004) doi:10.1152/physiol.00002.2004
Reith W et al. Regulation of MHC class II gene expression by the class II transactivator. Nat Rev Immunol 5:793-806 (2005) doi:10.1038/nri1708
Honey K and Rudensky AY. Lysosomal cysteine proteases regulate antigen presentation. Nat Rev Immunol 3:472-82 (2003) doi:10.1038/nri1110
Sercarz EE and Maverakis E. Mhc-guided processing: binding of large antigen fragments. Nat Rev Immunol 3:621-9 (2003) doi:10.1038/nri1149
Ackerman AL and Cresswell P. Cellular mechanisms governing cross-presentation of exogenous antigens. Nat Immunol 5:678-84 (2004) doi:10.1038/ni1082
Cresswell P et al. Mechanisms of MHC class I-restricted antigen processing and cross-presentation. Immunol Rev 207:145-57 (2005) doi:10.1111/j.0105-2896.2005.00316.x
Zika E and Ting JP. Epigenetic control of MHC-II: interplay between CIITA and histone-modifying enzymes. Curr Opin Immunol 17:58-64 (2005) doi:10.1016/j.coi.2004.11.008
Reith W and Mach B. The bare lymphocyte syndrome and the regulation of MHC expression. Annu Rev Immunol 19:331-73 (2001) doi:10.1146/annurev.immunol.19.1.331
Lizee G et al. Tails of wonder: endocytic-sorting motifs key for exogenous antigen presentation. Trends Immunol 26:141-9 (2005) doi:10.1016/j.it.2005.01.005
Watts C. The exogenous pathway for antigen presentation on major histocompatibility complex class II and CD1 molecules. Nat Immunol 5:685-92 (2004) doi:10.1038/ni1088
Kaufmann SH and Schaible UE. Antigen presentation and recognition in bacterial infections. Curr Opin Immunol 17:79-87 (2005) doi:10.1016/j.coi.2004.12.004
Groettrup M et al. Proteasomes in immune cells: more than peptide producers? Nat Rev Immunol 10:73-8 (2010) doi:10.1038/nri2687
